Lysine and threonine metabolism in Brachypodium distachyon

Organism: Brachypodium distachyon. PlantSEED functional roles with their genes and reactions; genes were assigned by protein similarity to curated Arabidopsis enzymes.

Aspartokinase (EC 2.7.2.4)
  genes: Bradi1g01800.1, Bradi2g59490.1, Bradi4g27450.1, Bradi3g22387.2
  ATP + L-Aspartate <=> ADP + 4-Phospho-L-aspartate
Aspartate-semialdehyde dehydrogenase (EC 1.2.1.11)
  genes: Bradi1g07910.1
  NADP + Phosphate + L-Aspartate4-semialdehyde <=> NADPH + H+ + 4-Phospho-L-aspartate
Homoserine kinase (EC 2.7.1.39)
  genes: Bradi3g60720.1
  ATP + L-Homoserine <=> ADP + H+ + O-Phospho-L-homoserine
Threonine synthase (EC 4.2.3.1)
  genes: Bradi2g47240.1, Bradi2g17620.1
  H2O + O-Phospho-L-homoserine => Phosphate + L-Threonine
Homoserine dehydrogenase (EC 1.1.1.3)
  genes: Bradi4g27450.1, Bradi3g22387.2
  NAD + L-Homoserine <=> NADH + H+ + L-Aspartate4-semialdehyde
  NADP + L-Homoserine <=> NADPH + H+ + L-Aspartate4-semialdehyde
4-hydroxy-tetrahydrodipicolinate synthase (EC 4.3.3.7)
  genes: Bradi5g18987.1, Bradi2g15480.1
  Pyruvate + L-Aspartate4-semialdehyde => 2 H2O + H+ + Dihydrodipicolinate
4-hydroxy-tetrahydrodipicolinate reductase (EC 1.17.1.8)
  genes: Bradi3g11590.1, Bradi1g68380.1, Bradi1g77400.1
  NADP + tetrahydrodipicolinate <=> NADPH + H+ + Dihydrodipicolinate
  NAD + tetrahydrodipicolinate <=> NADH + H+ + Dihydrodipicolinate
Diaminopimelate epimerase (EC 5.1.1.7)
  genes: Bradi4g04040.4
  LL-2,6-Diaminopimelate <=> meso-2,6-Diaminopimelate
Diaminopimelate decarboxylase (EC 4.1.1.20)
  genes: Bradi3g11130.1
  H+ + meso-2,6-Diaminopimelate => CO2 + L-Lysine
L,L-diaminopimelate aminotransferase (EC 2.6.1.83)
  genes: Bradi1g71530.1, Bradi1g21440.1, Bradi1g47650.1
  2-Oxoglutarate + LL-2,6-Diaminopimelate => H2O + L-Glutamate + H+ + tetrahydrodipicolinate

Class: Amino acids

MetaCyc pathways covered: L-threonine biosynthesis; L-homoserine biosynthesis; L-lysine biosynthesis VI